C4 photosynthetic carbon assimilation cycle, NADP-ME type

Organism: Corchorus capsularis
Source: CcapsularisCyc enzyme list, placed on PMN pathways by enzyme name (computationally predicted pathway/genome database)

Reactions in order:
1. pyruvate + phosphate + ATP <=> H+ + phosphoenolpyruvate + AMP + diphosphate (EC 2.7.9.1; PYRUVATEORTHOPHOSPHATE-DIKINASE-RXN)
   enzyme: pyruvate phosphate dikinase, encoded by CCACVL1_28367, CCACVL1_11038
   follows step 6, 5
2. phosphoenolpyruvate + hydrogen carbonate => phosphate + oxaloacetate (EC 4.1.1.31; PEPCARBOX-RXN)
   enzyme: phosphoenolpyruvate carboxylase, encoded by CCACVL1_07490, CCACVL1_19678, CCACVL1_16467, CCACVL1_19677
3. H+ + NADPH + oxaloacetate <=> (S)-malate + NADP+ (EC 1.1.1.82; MALATE-DEHYDROGENASE-NADP+-RXN)
   enzyme: malate dehydrogenase (NADP), encoded by CCACVL1_06145, CCACVL1_08170, CCACVL1_00286, CCACVL1_18536
4. (S)-malate => (S)-malate [out] (TRANS-RXN-374)
   no enzyme is linked to this step in the database
5. (S)-malate + NADP+ => pyruvate + CO2 + NADPH (EC 1.1.1.40; MALIC-NADP-RXN)
   enzyme: malate dehydrogenase, encoded by CCACVL1_06145, CCACVL1_26593, CCACVL1_19165, CCACVL1_19443, CCACVL1_16220, CCACVL1_16439, CCACVL1_27544, CCACVL1_08170, CCACVL1_00286, CCACVL1_18536
   follows step 3
6. pyruvate [in] => pyruvate [out] (TRANS-RXN0-570; location: inner membrane (sensu Gram-negative Bacteria))
   no enzyme is linked to this step in the database
7. hydrogen carbonate + H+ <=> CO2 + H2O (EC 4.2.1.1; RXN0-5224)
   enzyme: carbonic anhydrase, encoded by CCACVL1_30291, CCACVL1_12403, CCACVL1_12404, CCACVL1_10332, CCACVL1_20540, CCACVL1_02188, CCACVL1_12013, CCACVL1_12190, CCACVL1_25043, CCACVL1_14559, CCACVL1_30002, CCACVL1_30004

Genes (28): CCACVL1_28367, CCACVL1_11038, CCACVL1_07490, CCACVL1_19678, CCACVL1_16467, CCACVL1_19677, CCACVL1_06145, CCACVL1_08170, CCACVL1_00286, CCACVL1_18536, CCACVL1_26593, CCACVL1_19165, CCACVL1_19443, CCACVL1_16220, CCACVL1_16439, CCACVL1_27544, CCACVL1_30291, CCACVL1_12403, CCACVL1_12404, CCACVL1_10332, CCACVL1_20540, CCACVL1_02188, CCACVL1_12013, CCACVL1_12190, CCACVL1_25043, CCACVL1_14559, CCACVL1_30002, CCACVL1_30004

Identifier: PWY-241
Synonyms: PCA cycle; C4 photosynthesis
Pathway class: Photosynthesis
Expected taxonomic range: Embryophyta
Evidence in the reference record: computational

Summary (from the reference record of this pathway):
RUBISCO (ribulose bisphosphate carboxylase/oxygenase) has both carboxylase (photosynthetic CO2 fixation) and oxygenase (photorespiration) activity. The carboxylase activity requires high CO2/O2 ratio to fix CO2, whereas the oxygenase activity acts at a decreased CO2/O2 ratio. At the time of RUBISCO's first evolution, atmospheric CO2 concentration was very high and favored carboxylase activity. However, later in evolution, atmospheric O2 began to rise and RUBISCO oxygenase activity increased while carboxylase activity decreased. At current CO2 levels, photorespiration can reduce photosynthesis by more than 40%. C4 plants have evolved to response to lowered CO2 level. The C4 photosynthetic carbon assimilation cycle transports CO2 from mesophyll cells to bundle sheath cells via C4 acids and generates a much higher concentration of CO2 in the bundle sheath cells. The result is a suppression of photorespiration and the maximization of photosynthesis. There are three variations of the C4 photosynthetic carbon assimilation cycle. Here the presented one is the so-called NADP-ME (NADP-malic enzyme) variant, found in major C4 crops such as maize, sorghum, and sugar cane.
